XMP biosynthesis via de novo pathway in Listeria welshimeri serovar 6b str. SLCC5334

Class: Purine metabolism. Proteins placed by automatic annotation (unreviewed entries).

Sub-pathway: XMP from IMP
Step 1 of 1: IMP dehydrogenase (EC 1.1.1.205). Genes: guaB (lwe2705, A0AM91)
  IMP + NAD(+) + H2O = XMP + NADH + H(+) [RHEA:11708]
